Phosphatidylethanolamine biosynthesis in Hippea maritima DSM 10411

Class: Phospholipid metabolism. Proteins placed by automatic annotation (unreviewed entries).

Sub-pathway: phosphatidylethanolamine from CDP-diacylglycerol
Step 2 of 2: phosphatidylserine decarboxylase (EC 4.1.1.65). Genes: psd (Hipma_0710, F2LV96)
  a 1,2-diacyl-sn-glycero-3-phospho-L-serine + H(+) = a 1,2-diacyl-sn-glycero-3-phosphoethanolamine + CO2 [RHEA:20828]
